S-adenosyl-L-methionine biosynthesis in Fontimonas thermophila

Class: Amino-acid biosynthesis. Proteins placed by automatic annotation (unreviewed entries).

Sub-pathway: S-adenosyl-L-methionine from L-methionine
Step 1 of 1: methionine adenosyltransferase (EC 2.5.1.6). Genes: metK (SAMN04488120_105214, A0A1I2J5T9)
  L-methionine + ATP + H2O = S-adenosyl-L-methionine + phosphate + diphosphate [RHEA:21080]
